Glutathione metabolism in Halomonas huangheensis

Class: Sulfur metabolism. Proteins placed by automatic annotation (unreviewed entries).

Member: gamma-glutamyltransferase (EC 2.3.2.2); glutathione gamma-glutamate hydrolase (EC 3.4.19.13). Genes: BJB45_15605 (W1NAZ9)
  an N-terminal (5-L-glutamyl)-[peptide] + an alpha-amino acid = 5-L-glutamyl amino acid + an N-terminal L-alpha-aminoacyl-[peptide] [RHEA:23904]
  an S-substituted glutathione + H2O = an S-substituted L-cysteinylglycine + L-glutamate [RHEA:59468]
  glutathione + H2O = L-cysteinylglycine + L-glutamate [RHEA:28807]
